A KEGG organism pathway
Organism: Chlamydia poikilotherma (Prokaryotes > Bacteria > Chlamydiota > Chlamydia)
Projected from a reference pathway through KEGG orthologs, so not all of it need apply to this organism.

## Reactions
- 3-Methyl-2-oxobutanoic acid => L-Valine. L-Valine + H2O + NAD+ <=> 3-Methyl-2-oxobutanoic acid + Ammonia + NADH + H+ (R01434, EC 1.4.1.9). Catalysed by leucine dehydrogenase: ldh (C834K_0870).
- (S)-3-Methyl-2-oxopentanoic acid => L-Isoleucine. L-Isoleucine + NAD+ + H2O <=> (S)-3-Methyl-2-oxopentanoic acid + Ammonia + NADH + H+ (R02196, EC 1.4.1.9). Catalysed by leucine dehydrogenase: ldh.
- L-Leucine <=> 4-Methyl-2-oxopentanoate. L-Leucine + H2O + NAD+ <=> 4-Methyl-2-oxopentanoate + Ammonia + NADH + H+ (R01088, EC 1.4.1.9). Catalysed by leucine dehydrogenase: ldh.

This pathway is Valine, leucine and isoleucine biosynthesis - Chlamydia poikilotherma.
KEGG pathway chla00290
Class: Metabolism > Amino acid metabolism
